Organism: Aegilops tauschii
Source: MapMan bin assignment (PLAZA 5.0)

Genes assigned to this bin (1):
- AET2Gv20638900

MapMan bin: Vesicle trafficking > post-Golgi trafficking > vesicle tethering > HOPS/CORVET tethering complexes > component VPS11
Identifier: 22.3.4.9.1
Parent bin: Vesicle trafficking > post-Golgi trafficking > vesicle tethering > HOPS/CORVET tethering complexes
